A KEGG organism pathway
Organism: Mycolicibacterium brumae (Prokaryotes > Bacteria > Actinomycetota > Mycolicibacterium)
The steps and any description are KEGG's general ones. This genome's genes are matched to them by orthology.
Only part of this genome's gene assignments is listed here.

[Reaction sequence 1 (genes listed for only part of it)]
(1) L-Leucine <=> 4-Methyl-2-oxopentanoate. L-Leucine + 2-Oxoglutarate <=> 4-Methyl-2-oxopentanoate + L-Glutamate (R01090, EC 2.6.1.42). Catalysed by branched-chain amino acid aminotransferase: L2Z93_001391.
(2) 4-Methyl-2-oxopentanoate + Enzyme N6-(lipoyl)lysine => [Dihydrolipoyllysine-residue (2-methylpropanoyl)transferase] S-(3-methylbutanoyl)dihydrolipoyllysine. 4-Methyl-2-oxopentanoate + Thiamin diphosphate <=> 3-Methyl-1-hydroxybutyl-ThPP + CO2 (R07601, EC 1.2.4.4). Catalysed by 2-oxoisovalerate dehydrogenase E1 component subunit alpha: pdhA (L2Z93_002575). Then: 3-Methyl-1-hydroxybutyl-ThPP + Enzyme N6-(lipoyl)lysine <=> [Dihydrolipoyllysine-residue (2-methylpropanoyl)transferase] S-(3-methylbutanoyl)dihydrolipoyllysine + Thiamin diphosphate (R07602, EC 1.2.4.4). Catalysed by 2-oxoisovalerate dehydrogenase E1 component subunit alpha: pdhA.
(3) [Dihydrolipoyllysine-residue (2-methylpropanoyl)transferase] S-(3-methylbutanoyl)dihydrolipoyllysine => 3-Methylbutanoyl-CoA + Enzyme N6-(dihydrolipoyl)lysine. Reaction R04097.
(4) Enzyme N6-(dihydrolipoyl)lysine => Enzyme N6-(lipoyl)lysine. Enzyme N6-(dihydrolipoyl)lysine + NAD+ <=> Enzyme N6-(lipoyl)lysine + NADH + H+ (R07618, EC 1.8.1.4). Catalysed by dihydrolipoyl dehydrogenase: lpdA (L2Z93_003413).
(5) From the product of step 3: 3-Methylbutanoyl-CoA => 3-Methylcrotonyl-CoA. 3-Methylbutanoyl-CoA + FAD <=> 3-Methylcrotonyl-CoA + FADH2 (R04095, EC 1.3.8.7). Catalysed by acyl-CoA dehydrogenase: L2Z93_002178.
(6) 3-Methylcrotonyl-CoA => 3-Methylglutaconyl-CoA. ATP + 3-Methylcrotonyl-CoA + HCO3- <=> ADP + Orthophosphate + 3-Methylglutaconyl-CoA (R04138, EC 6.4.1.4). Catalysed by 3-methylcrotonyl-CoA carboxylase alpha subunit: L2Z93_002579.
(7) 3-Methylglutaconyl-CoA <=> (S)-3-Hydroxy-3-methylglutaryl-CoA. Reaction R02085.
(8) (S)-3-Hydroxy-3-methylglutaryl-CoA => Acetoacetate. (S)-3-Hydroxy-3-methylglutaryl-CoA <=> Acetyl-CoA + Acetoacetate (R01360, EC 4.1.3.4). Catalysed by hydroxymethylglutaryl-CoA lyase: L2Z93_002750.

[Reaction sequence 2]
(1) Propanoyl-CoA => (S)-Methylmalonyl-CoA. ATP + Propanoyl-CoA + HCO3- <=> ADP + Orthophosphate + (S)-Methylmalonyl-CoA (R01859, EC 6.4.1.3). Catalysed by acetyl-CoA/propionyl-CoA/long-chain acyl-CoA carboxylase, biotin carboxylase, biotin carboxyl carrier protein: L2Z93_003026.
(2) (S)-Methylmalonyl-CoA <=> (R)-Methylmalonyl-CoA. (R)-Methylmalonyl-CoA <=> (S)-Methylmalonyl-CoA (R02765, EC 5.1.99.1). Catalysed by methylmalonyl-CoA/ethylmalonyl-CoA epimerase: mce (L2Z93_001024).
(3) (R)-Methylmalonyl-CoA <=> Succinyl-CoA (R00833, EC 5.4.99.2). Catalysed by methylmalonyl-CoA mutase: scpA (L2Z93_002110), mutA (L2Z93_002111).

[Further reactions]
  3-Methyl-2-oxobutanoic acid + Thiamin diphosphate => 2-Methyl-1-hydroxypropyl-ThPP. 3-Methyl-2-oxobutanoic acid + Thiamin diphosphate <=> 2-Methyl-1-hydroxypropyl-ThPP + CO2 (R07599, EC 1.2.4.4). Catalysed by 2-oxoisovalerate dehydrogenase E1 component subunit alpha: pdhA.
  2-Methyl-1-hydroxypropyl-ThPP + Enzyme N6-(lipoyl)lysine <=> [Dihydrolipoyllysine-residue (2-methylpropanoyl)transferase] S-(2-methylpropanoyl)dihydrolipoyllysine + Thiamin diphosphate (R07600, EC 1.2.4.4). Catalysed by 2-oxoisovalerate dehydrogenase E1 component subunit alpha: pdhA.
  (S)-3-Methyl-2-oxopentanoic acid + Thiamin diphosphate => 2-Methyl-1-hydroxybutyl-ThPP. (S)-3-Methyl-2-oxopentanoic acid + Thiamin diphosphate <=> 2-Methyl-1-hydroxybutyl-ThPP + CO2 (R07603, EC 1.2.4.4). Catalysed by 2-oxoisovalerate dehydrogenase E1 component subunit alpha: pdhA.
  Enzyme N6-(lipoyl)lysine + 2-Methyl-1-hydroxybutyl-ThPP => [Dihydrolipoyllysine-residue (2-methylpropanoyl)transferase] S-(2-methylbutanoyl)dihydrolipoyllysine + Thiamin diphosphate. 2-Methyl-1-hydroxybutyl-ThPP + Enzyme N6-(lipoyl)lysine <=> [Dihydrolipoyllysine-residue (2-methylpropanoyl)transferase] S-(2-methylbutanoyl)dihydrolipoyllysine + Thiamin diphosphate (R07604, EC 1.2.4.4). Catalysed by 2-oxoisovalerate dehydrogenase E1 component subunit alpha: pdhA.
  (S)-2-Methylbutanoyl-CoA => 2-Methylbut-2-enoyl-CoA. (S)-2-Methylbutanoyl-CoA + Acceptor <=> 2-Methylbut-2-enoyl-CoA + Reduced acceptor (R03172, EC 1.3.8.7). Catalysed by acyl-CoA dehydrogenase: L2Z93_002178.
  2-Methylbut-2-enoyl-CoA => (2S,3S)-3-Hydroxy-2-methylbutanoyl-CoA. (2S,3S)-3-Hydroxy-2-methylbutanoyl-CoA <=> 2-Methylbut-2-enoyl-CoA + H2O (R04204, EC 4.2.1.17). Catalysed by enoyl-CoA hydratase: L2Z93_000780, L2Z93_002572, L2Z93_002641; 3-hydroxyacyl-CoA dehydrogenase / enoyl-CoA hydratase / 3-hydroxybutyryl-CoA epimerase: L2Z93_000591.
  (2S,3S)-3-Hydroxy-2-methylbutanoyl-CoA <=> 2-Methylacetoacetyl-CoA. (2S,3S)-3-Hydroxy-2-methylbutanoyl-CoA + NAD+ <=> 2-Methylacetoacetyl-CoA + NADH + H+ (R04203, EC 1.1.1.35). Catalysed by 3-hydroxyacyl-CoA dehydrogenase / enoyl-CoA hydratase / 3-hydroxybutyryl-CoA epimerase: L2Z93_000591.
  Acetyl-CoA <=> Acetoacetyl-CoA. 2 Acetyl-CoA <=> CoA + Acetoacetyl-CoA (R00238, EC 2.3.1.9). Catalysed by acetyl-CoA C-acetyltransferase: L2Z93_000590, L2Z93_000784, L2Z93_001025, L2Z93_003612.
  2-Methylpropanoyl-CoA => 2-Methylprop-2-enoyl-CoA. 2-Methylpropanoyl-CoA + Acceptor <=> 2-Methylprop-2-enoyl-CoA + Reduced acceptor (R02661, EC 1.3.8.7). Catalysed by acyl-CoA dehydrogenase: L2Z93_002178.
  2-Methylprop-2-enoyl-CoA => (S)-3-Hydroxyisobutyryl-CoA. 2-Methylprop-2-enoyl-CoA + H2O <=> (S)-3-Hydroxyisobutyryl-CoA (R04224, EC 4.2.1.17). Catalysed by enoyl-CoA hydratase: L2Z93_000780, L2Z93_002572, L2Z93_002641; 3-hydroxyacyl-CoA dehydrogenase / enoyl-CoA hydratase / 3-hydroxybutyryl-CoA epimerase: L2Z93_000591.
  (S)-3-Hydroxyisobutyrate <=> (S)-Methylmalonate semialdehyde. (S)-3-Hydroxyisobutyrate + NAD+ <=> (S)-Methylmalonate semialdehyde + NADH + H+ (R05066, EC 1.1.1.31). Catalysed by 3-hydroxyisobutyrate dehydrogenase: mmsB (L2Z93_003201).
  (S)-Methylmalonate semialdehyde => Methylmalonate. (S)-Methylmalonate semialdehyde + NAD+ + H2O <=> Methylmalonate + NADH + H+ (R03869, EC 1.2.1.3). Catalysed by aldehyde dehydrogenase (NAD+): L2Z93_001055, L2Z93_003671.
  3-Methylcrotonyl-CoA <=> 3-Hydroxyisovaleryl-CoA. 3-Hydroxyisovaleryl-CoA <=> 3-Methylcrotonyl-CoA + H2O (R04137, EC 4.2.1.17). Catalysed by enoyl-CoA hydratase: L2Z93_000780, L2Z93_002572, L2Z93_002641; 3-hydroxyacyl-CoA dehydrogenase / enoyl-CoA hydratase / 3-hydroxybutyryl-CoA epimerase: L2Z93_000591.
  Acetoacetate => Acetoacetyl-CoA. ATP + Acetoacetate + CoA <=> AMP + Diphosphate + Acetoacetyl-CoA (R01357, EC 6.2.1.16). Catalysed by acetoacetyl-CoA synthetase: L2Z93_003511.
  L-Valine <=> 3-Methyl-2-oxobutanoic acid. L-Valine + 2-Oxoglutarate <=> 3-Methyl-2-oxobutanoic acid + L-Glutamate (R01214, EC 2.6.1.42). Catalysed by branched-chain amino acid aminotransferase: L2Z93_001391.
  2-Methyl-3-oxopropanoate => Propanoyl-CoA. 2-Methyl-3-oxopropanoate + CoA + NAD+ <=> Propanoyl-CoA + CO2 + NADH + H+ (R00922, EC 1.2.1.27). Catalysed by malonate-semialdehyde dehydrogenase (acetylating) / methylmalonate-semialdehyde dehydrogenase: L2Z93_003199, L2Z93_003732.
  L-Isoleucine <=> (S)-3-Methyl-2-oxopentanoic acid. L-Isoleucine + 2-Oxoglutarate <=> (S)-3-Methyl-2-oxopentanoic acid + L-Glutamate (R02199, EC 2.6.1.42). Catalysed by branched-chain amino acid aminotransferase: L2Z93_001391.
  L-3-Aminoisobutanoate <=> (S)-Methylmalonate semialdehyde. L-3-Aminoisobutanoate + 2-Oxoglutarate <=> (S)-Methylmalonate semialdehyde + L-Glutamate (R04188, EC 2.6.1.22). Catalysed by 4-aminobutyrate aminotransferase / (S)-3-amino-2-methylpropionate transaminase / 5-aminovalerate transaminase: gabT (L2Z93_000144), gabT (L2Z93_001582), gabT (L2Z93_002245).

Name of this pathway: Valine, leucine and isoleucine degradation - Mycolicibacterium brumae
KEGG pathway mbrm00280
Class: Metabolism > Amino acid metabolism
